Pentose phosphate pathway in Arundinibacter roseus

Class: Carbohydrate degradation. Proteins placed by automatic annotation (unreviewed entries).

Sub-pathway: D-glyceraldehyde 3-phosphate and beta-D-fructose 6-phosphate from D-ribose 5-phosphate and D-xylulose 5-phosphate (non-oxidative stage)
Step 2 of 3: transaldolase (EC 2.2.1.2). Genes: fsa (EZE20_20000, A0A4R4K1Q7), fsa (EZE20_17760, A0A4R4K997)
  D-sedoheptulose 7-phosphate + D-glyceraldehyde 3-phosphate = D-erythrose 4-phosphate + beta-D-fructose 6-phosphate [RHEA:17053]

Sub-pathway: D-ribulose 5-phosphate from D-glucose 6-phosphate (oxidative stage)
Step 1 of 3: glucose-6-phosphate dehydrogenase (NADP(+)) (EC 1.1.1.49); glucose-6-phosphate dehydrogenase [NAD(P)(+)] (EC 1.1.1.363). Genes: zwf (EZE20_02520, A0A4R4KLH7)
  D-glucose 6-phosphate + NADP(+) = 6-phospho-D-glucono-1,5-lactone + NADPH + H(+) [RHEA:15841]
Step 2 of 3: 6-phosphogluconolactonase (EC 3.1.1.31). Genes: pgl (EZE20_02525, A0A4R4KLR1)
  6-phospho-D-glucono-1,5-lactone + H2O = 6-phospho-D-gluconate + H(+) [RHEA:12556]
Step 3 of 3: phosphogluconate dehydrogenase (NADP(+)-dependent, decarboxylating) (EC 1.1.1.44). Genes: gndA (EZE20_02515, A0A4R4KQH7)
  6-phospho-D-gluconate + NADP(+) = D-ribulose 5-phosphate + CO2 + NADPH [RHEA:10116]
